A KEGG organism pathway
Organism: Elaeis guineensis (African oil palm) (Eukaryotes > Plants > Monocots > Palm family)
The steps and any description are KEGG's general ones. This genome's genes are matched to them by orthology.

Interactions and regulation (reference wiring, genes placed by orthology)
  105041325 [MEKK1]/105048718 [MEKK1] indirectly activates 105041325 [MEKK1]/105048718 [MEKK1].
  105041325 [MEKK1]/105048718 [MEKK1] activates 105040388 [MKK2] by phosphorylation.
  105040388 [MKK2] activates 105043312 [MPK4]/105054967 [MPK4]/105059527 [MPK4] by phosphorylation.
  105043312 [MPK4]/105054967 [MPK4]/105059527 [MPK4] activates 105038081 [MKS1] group (105038081 [MKS1], 105038323 [MKS1], 105047823 [MKS1], 105049495 [MKS1], 105052054 [MKS1]) by phosphorylation.
  105038081 [MKS1] group activates 105044758 [WRKY33] group (105044758 [WRKY33], 105052255 [WRKY33], 105057172 [WRKY33], 109505826 [WRKY33]).
  105039248 [MKK4_5] group (105039248 [MKK4_5], 105039605 [MKK4_5], 105050359 [MKK4_5], 105050781 [MKK4_5]) activates 105041325 [MEKK1]/105048718 [MEKK1] and 105044664 [MPK3]/105040625 [MPK6]/105048137 [MPK6] by phosphorylation.
  105044664 [MPK3]/105040625 [MPK6]/105048137 [MPK6] activates 105038003 [VIP1]/105038330 [VIP1]/105052017 [VIP1] and 105043325 [ACS1_2_6]/105043536 [ACS1_2_6] by phosphorylation.
  105044664 [MPK3]/105040625 [MPK6]/105048137 [MPK6] indirectly activates 105040793 [WRKY22]/105041582 [WRKY22]/105047514 [WRKY22].
  105038003 [VIP1]/105038330 [VIP1]/105052017 [VIP1] induces expression of 105031929 [PR1] group (105031929 [PR1], 105031941 [PR1], 105031952 [PR1], 105058184 [PR1], 105060073 [PR1], 105060074 [PR1], 105060075 [PR1], 105060136 [PR1], 105061166 [PR1], 105061172 [PR1], 105061190 [PR1], 105061199 [PR1], 105061545 [PR1], 105061554 [PR1], 105061570 [PR1]).
  105038651 [OXI1]/105051411 [OXI1] indirectly activates 105034341 [ndk] group (105034341 [ndk], 105043765 [ndk], 105047333 [ndk], 105053002 [ndk], 105053933 [ndk]), 105044664 [MPK3]/105040625 [MPK6]/105048137 [MPK6] and 105050292 [ANP1]/105052831 [ANP1].
  105050292 [ANP1]/105052831 [ANP1] activates 105039248 [MKK4_5] group by phosphorylation.
  105034341 [ndk] group activates 105044664 [MPK3]/105040625 [MPK6]/105048137 [MPK6] by phosphorylation.
  105053344 [TMEM222]/105059793 [TMEM222] activates 105039888 [ETR] group (105039888 [ETR], 105043053 [ETR], 105044350 [ETR], 105045137 [ETR], 105052552 [ETR], 105053582 [ETR], 105055597 [ETR]).
  105039888 [ETR] group activates 105034770 [CTR1]/105038206 [CTR1].
  105034770 [CTR1]/105038206 [CTR1] indirectly inhibits 105059761 [EIN2].
  105034770 [CTR1]/105038206 [CTR1] inhibits 105041120 [MKK9] by phosphorylation.
  105041120 [MKK9] activates 105044664 [MPK3]/105040625 [MPK6]/105048137 [MPK6] by phosphorylation.
  105044664 [MPK3]/105040625 [MPK6]/105048137 [MPK6] activates 105046219 [EIN3] group (105046219 [EIN3], 105047201 [EIN3], 105048858 [EIN3], 105052421 [EIN3], 105061340 [EIN3], 105061364 [EIN3]) by phosphorylation.
  105046219 [EIN3] group induces expression of 105031973 [ERF1]/105043078 [ERF1]/105059101 [ERF1].
  105031973 [ERF1]/105043078 [ERF1]/105059101 [ERF1] induces expression of 105059691 [CHIB]/109504740 [CHIB]/140850762 [CHIB].
  105056217 [MKK3] activates 105046020 [MPK1_2]/105047022 [MPK1_2] by phosphorylation.
  105046020 [MPK1_2]/105047022 [MPK1_2] indirectly induces expression of 105031929 [PR1] group.
  105056217 [MKK3] activates 105040625 [MPK6]/105048137 [MPK6] by phosphorylation.
  105040625 [MPK6]/105048137 [MPK6] inhibits 105043927 [MYC2]/105053846 [MYC2]/105059593 [MYC2] by phosphorylation.
  105043927 [MYC2]/105053846 [MYC2]/105059593 [MYC2] represses expression of 105059691 [CHIB]/109504740 [CHIB]/140850762 [CHIB].
  105036145 [XRN4]/105042290 [XRN4]/105043828 [XRN4] indirectly inhibits 105033977 [EBF1_2]/105033979 [EBF1_2].
  105033977 [EBF1_2]/105033979 [EBF1_2] inhibits 105046219 [EIN3] group by ubiquitination.
  105039360 [PYL] group (105039360 [PYL], 105040709 [PYL], 105044062 [PYL], 105044738 [PYL], 105045895 [PYL], 105047573 [PYL], 105048010 [PYL], 105048209 [PYL], 105052243 [PYL], 105053864 [PYL], 105057158 [PYL]) inhibits 105039916 [PP2C] group (105039916 [PP2C], 105040387 [PP2C], 105040484 [PP2C], 105043050 [PP2C], 105044347 [PP2C], 105047693 [PP2C], 105047945 [PP2C], 105052185 [PP2C], 105053585 [PP2C], 105056896 [PP2C], 105057151 [PP2C]).
  105039916 [PP2C] group inhibits 105035966 [SNRK2] group (105035966 [SNRK2], 105038391 [SNRK2], 105041929 [SNRK2], 105043791 [SNRK2], 105048639 [SNRK2], 105054325 [SNRK2], 105056848 [SNRK2], 105060002 [SNRK2]) by dephosphorylation.
  105035966 [SNRK2] group indirectly activates 105036464 [MAPKKK17_18]/105041542 [MAPKKK17_18]/105048571 [MAPKKK17_18].
  105036464 [MAPKKK17_18]/105041542 [MAPKKK17_18]/105048571 [MAPKKK17_18] activates 105056217 [MKK3].
  105040388 [MKK2] activates 105043312 [MPK4] group (105043312 [MPK4], 105054967 [MPK4], 105059527 [MPK4], 105040625 [MPK6], 105048137 [MPK6]) by phosphorylation.
  105032060 [CALM] group (105032060 [CALM], 105035282 [CALM], 105041744 [CALM], 105044995 [CALM], 105045103 [CALM], 105045506 [CALM], 105048808 [CALM], 105056377 [CALM], 105056615 [CALM], 105057333 [CALM], 105057903 [CALM], 105058651 [CALM], 105058841 [CALM]) activates 105047089 [MPK8]/105047553 [MPK8]/140850931 [MPK8].
  105047089 [MPK8]/105047553 [MPK8]/140850931 [MPK8] indirectly represses expression of 105042006 [RBOH]/105058082 [RBOH].
  105042006 [RBOH]/105058082 [RBOH] indirectly induces expression of 105038651 [OXI1]/105051411 [OXI1].
  105056217 [MKK3] activates 105047089 [MPK8]/105047553 [MPK8]/140850931 [MPK8] by phosphorylation.

Genes
  105041325: mitogen-activated protein kinase kinase kinase 1 [K13414; EC 2.7.11.25]
  105048718: mitogen-activated protein kinase kinase kinase 1 [K13414; EC 2.7.11.25]
  105040388: mitogen-activated protein kinase kinase SIPKK isoform X2 [K20603; EC 2.7.12.2]
  105043312: mitogen-activated protein kinase homolog MMK2 [K20600; EC 2.7.11.24]
  105054967: mitogen-activated protein kinase 2 isoform X2 [K20600; EC 2.7.11.24]
  105059527: mitogen-activated protein kinase homolog MMK2 [K20600; EC 2.7.11.24]
  105038081: protein MKS1 isoform X1 [K20725]
  105038323: protein MKS1-like [K20725]
  105047823: uncharacterized protein [K20725]
  105049495: uncharacterized protein [K20725]
  105052054: protein MKS1 [K20725]
  105044758: WRKY transcription factor WRKY24 [K13424]
  105052255: WRKY transcription factor WRKY24 [K13424]
  105057172: WRKY transcription factor WRKY24 [K13424]
  109505826: WRKY transcription factor WRKY24 [K13424]
  105039248: mitogen-activated protein kinase kinase 5 [K13413; EC 2.7.12.2]
  105039605: mitogen-activated protein kinase kinase 5 [K13413; EC 2.7.12.2]
  105050359: mitogen-activated protein kinase kinase 4-like [K13413; EC 2.7.12.2]
  105050781: mitogen-activated protein kinase kinase 5-like [K13413; EC 2.7.12.2]
  105044664: mitogen-activated protein kinase 5 [K20536; EC 2.7.11.24]
  105040625: mitogen-activated protein kinase 1 isoform X1 [K14512; EC 2.7.11.24]
  105048137: LOW QUALITY PROTEIN: mitogen-activated protein kinase 1 [K14512; EC 2.7.11.24]
  105038003: transcription factor VIP1 [K20557]
  105038330: transcription factor VIP1 [K20557]
  105052017: transcription factor VIP1 [K20557]
  105031929: pathogenesis-related protein 1-like [K13449]
  105031941: pathogenesis-related protein PRB1-3-like [K13449]
  105031952: pathogenesis-related protein 1-like [K13449]
  105058184: pathogenesis-related protein PRB1-2-like [K13449]
  105060073: pathogenesis-related protein PRB1-3 [K13449]
  105060074: pathogenesis-related protein PRB1-3-like [K13449]
  105060075: pathogenesis-related protein PRB1-3 [K13449]
  105060136: pathogenesis-related protein PRB1-3 [K13449]
  105061166: pathogenesis-related protein 1B [K13449]
  105061172: pathogenesis-related protein PR-1 type [K13449]
  105061190: pathogenesis-related protein PRB1-3-like [K13449]
  105061199: pathogenesis-related protein PRB1-3-like [K13449]
  105061545: pathogenesis-related protein PRB1-2 [K13449]
  105061554: pathogenesis-related protein PRB1-2 [K13449]
  105061570: pathogenesis-related protein PRB1-3-like [K13449]
  105040793: probable WRKY transcription factor 29 [K13425]
  105041582: LOW QUALITY PROTEIN: WRKY transcription factor 22 [K13425]
  105047514: WRKY transcription factor 22 [K13425]
  105043325: 1-aminocyclopropane-1-carboxylate synthase-like [K20772; EC 4.4.1.14]
  105043536: 1-aminocyclopropane-1-carboxylate synthase-like [K20772; EC 4.4.1.14]
  105038651: LOW QUALITY PROTEIN: serine/threonine-protein kinase OXI1 [K20714; EC 2.7.11.1]
  105051411: serine/threonine-protein kinase OXI1 [K20714; EC 2.7.11.1]
  105034341: nucleoside diphosphate kinase 2, chloroplastic [K00940; EC 2.7.4.6]
  105043765: nucleoside diphosphate kinase [K00940; EC 2.7.4.6]
  105047333: nucleoside diphosphate kinase 3 isoform X1 [K00940; EC 2.7.4.6]
  105053002: nucleoside diphosphate kinase 2, chloroplastic isoform X1 [K00940; EC 2.7.4.6]
  105053933: nucleoside diphosphate kinase [K00940; EC 2.7.4.6]
  105050292: mitogen-activated protein kinase kinase kinase NPK1 [K20606; EC 2.7.11.25]
  105052831: LOW QUALITY PROTEIN: mitogen-activated protein kinase kinase kinase NPK1 [K20606; EC 2.7.11.25]
  105056217: mitogen-activated protein kinase kinase 3 isoform X2 [K20607; EC 2.7.12.2]
  105046020: mitogen-activated protein kinase 3 [K20535; EC 2.7.11.24]
  105047022: mitogen-activated protein kinase 3 [K20535; EC 2.7.11.24]
  105039888: probable ethylene response sensor 1 [K14509; EC 2.7.13.-]
  105043053: ethylene receptor 2 [K14509; EC 2.7.13.-]
  105044350: ethylene receptor 2 [K14509; EC 2.7.13.-]
  105045137: probable ethylene response sensor 1 [K14509; EC 2.7.13.-]
  105052552: probable ethylene response sensor 1 [K14509; EC 2.7.13.-]
  105053582: ethylene receptor 2 [K14509; EC 2.7.13.-]
  105055597: ethylene receptor 2 [K14509; EC 2.7.13.-]
  105034770: serine/threonine-protein kinase CTR1 isoform X1 [K14510; EC 2.7.11.1]
  105038206: serine/threonine-protein kinase CTR1 isoform X1 [K14510; EC 2.7.11.1]
  105053344: protein RTE1-HOMOLOG isoform X2 [K20726]
  105059793: protein REVERSION-TO-ETHYLENE SENSITIVITY1 [K20726]
  105034595: LOW QUALITY PROTEIN: copper-transporting ATPase HMA5-like [K17686; EC 7.2.2.8]
  105036356: copper-transporting ATPase HMA5 [K17686; EC 7.2.2.8]
  105039483: copper-transporting ATPase HMA4 [K17686; EC 7.2.2.8]
  105056430: copper-transporting ATPase PAA2, chloroplastic [K17686; EC 7.2.2.8]
  105056821: copper-transporting ATPase PAA1, chloroplastic isoform X1 [K17686; EC 7.2.2.8]
  105059883: cation-transporting ATPase HMA5 isoform X1 [K17686; EC 7.2.2.8]
  105041120: mitogen-activated protein kinase kinase 9 [K20604; EC 2.7.12.2]
  105046219: uncharacterized protein [K14514]
  105047201: ETHYLENE INSENSITIVE 3-like 3 protein [K14514]
  105048858: ETHYLENE INSENSITIVE 3-like 3 protein [K14514]
  105052421: protein ETHYLENE-INSENSITIVE 3-like 1a [K14514]
  105061340: protein ETHYLENE-INSENSITIVE 3-like 1a [K14514]
  105061364: protein ETHYLENE-INSENSITIVE 3-like 1a [K14514]
  105059761: protein ETHYLENE-INSENSITIVE 2 isoform X1 [K14513]
  105033977: EIN3-binding F-box protein 1 [K14515]
  105033979: EIN3-binding F-box protein 1 [K14515]
  105036145: 5'-3' exoribonuclease 4 isoform X1 [K20553; EC 3.1.13.-]
  105042290: 5'-3' exoribonuclease 4 isoform X1 [K20553; EC 3.1.13.-]
  105043828: LOW QUALITY PROTEIN: 5'-3' exoribonuclease 4 [K20553; EC 3.1.13.-]
  105031973: ethylene-response factor C3 [K14516]
  105043078: ethylene-response factor C3-like [K14516]
  105059101: ethylene-responsive transcription factor 1B [K14516]
  105059691: endochitinase [K20547; EC 3.2.1.14]
  109504740: basic endochitinase [K20547; EC 3.2.1.14]
  140850762: endochitinase-like [K20547; EC 3.2.1.14]
  105043927: transcription factor MYC2 [K13422]
  105053846: transcription factor MYC2 [K13422]
  105059593: transcription factor MYC2 [K13422]
  105039360: abscisic acid receptor PYL8 [K14496]
  105040709: abscisic acid receptor PYL8 [K14496]
  105044062: abscisic acid receptor PYL12 [K14496]
  105044738: abscisic acid receptor PYL4 [K14496]
  105045895: abscisic acid receptor PYL4 [K14496]
  105047573: abscisic acid receptor PYL8 [K14496]
  105048010: abscisic acid receptor PYL2-like [K14496]
  105048209: LOW QUALITY PROTEIN: abscisic acid receptor PYL8 [K14496]
  105052243: abscisic acid receptor PYL4-like [K14496]
  105053864: abscisic acid receptor PYR1 [K14496]
  105057158: abscisic acid receptor PYL4 [K14496]
  105039916: protein phosphatase 2C 51 [K14497; EC 3.1.3.16]
  105040387: protein phosphatase 2C 50 isoform X1 [K14497; EC 3.1.3.16]
  105040484: probable protein phosphatase 2C 6 isoform X1 [K14497; EC 3.1.3.16]
  105043050: probable protein phosphatase 2C 75 [K14497; EC 3.1.3.16]
  105044347: protein phosphatase 2C 37 [K14497; EC 3.1.3.16]
  105047693: LOW QUALITY PROTEIN: probable protein phosphatase 2C 6 [K14497; EC 3.1.3.16]
  105047945: protein phosphatase 2C 50 [K14497; EC 3.1.3.16]
  105052185: probable protein phosphatase 2C 68 [K14497; EC 3.1.3.16]
  105053585: probable protein phosphatase 2C 68 [K14497; EC 3.1.3.16]
  105056896: probable protein phosphatase 2C 24 [K14497; EC 3.1.3.16]
  105057151: probable protein phosphatase 2C 6 [K14497; EC 3.1.3.16]
  105035966: serine/threonine-protein kinase SAPK10 [K14498; EC 2.7.11.1]
  105038391: serine/threonine-protein kinase SAPK7 [K14498; EC 2.7.11.1]
  105041929: serine/threonine-protein kinase SAPK2 isoform X2 [K14498; EC 2.7.11.1]
  105043791: serine/threonine-protein kinase SAPK3 [K14498; EC 2.7.11.1]
  105048639: LOW QUALITY PROTEIN: serine/threonine-protein kinase SAPK2 [K14498; EC 2.7.11.1]
  105054325: serine/threonine-protein kinase SAPK3-like [K14498; EC 2.7.11.1]
  105056848: serine/threonine-protein kinase SAPK2-like [K14498; EC 2.7.11.1]
  105060002: serine/threonine-protein kinase SAPK10 [K14498; EC 2.7.11.1]
  105036464: mitogen-activated protein kinase kinase kinase 18 [K20716]
  105041542: mitogen-activated protein kinase kinase kinase 18 [K20716]
  105048571: mitogen-activated protein kinase kinase kinase 18 [K20716]
  105033846: catalase isozyme 1 [K03781; EC 1.11.1.6]
  105042655: catalase isozyme 1 [K03781; EC 1.11.1.6]
  105054906: catalase isozyme 2 [K03781; EC 1.11.1.6]
  105059701: catalase isozyme [K03781; EC 1.11.1.6]
  105047089: mitogen-activated protein kinase 9 [K20538; EC 2.7.11.24]
  105047553: mitogen-activated protein kinase 9 isoform X1 [K20538; EC 2.7.11.24]
  140850931: mitogen-activated protein kinase 9-like [K20538; EC 2.7.11.24]
  105032060: calmodulin-7 [K02183]
  105035282: calmodulin-7 [K02183]
  105041744: probable calcium-binding protein CML46 [K02183]
  105044995: calcium-binding protein CP1 [K02183]
  105045103: uncharacterized protein [K02183]
  105045506: calmodulin-7 [K02183]
  105048808: LOW QUALITY PROTEIN: probable calcium-binding protein CML46 [K02183]
  105056377: calmodulin [K02183]
  105056615: probable calcium-binding protein CML46 [K02183]
  105057333: calcium-binding protein CP1 [K02183]
  105057903: calmodulin-7 isoform X1 [K02183]
  105058651: calmodulin [K02183]
  105058841: calmodulin isoform X1 [K02183]
  105042006: respiratory burst oxidase homolog protein E isoform X1 [K13447; EC 1.6.3.-, 1.11.1.-]
  105042040: respiratory burst oxidase homolog protein
  105047519: respiratory burst oxidase homolog protein
  105050987: respiratory burst oxidase homolog protein
  105052495: respiratory burst oxidase homolog protein
  105058082: respiratory burst oxidase homolog protein F isoform X1 [K13447; EC 1.6.3.-, 1.11.1.-]
  105060351: LOW QUALITY PROTEIN: respiratory burst oxidase homolog protein

Name of this pathway: MAPK signaling pathway - plant - Elaeis guineensis (African oil palm)
KEGG pathway egu04016
Class: Environmental Information Processing > Signal transduction
